EMBL GEMs Rhodococcus aetherivorans IcdP1: Lipids
Organism: Rhodococcus aetherivorans IcdP1
5 reactions and 5 genes.
The model file names no subsystems; reactions are grouped by the subsystem or pathway that their identifiers have in BiGG, VMH, KEGG or MetaCyc, so a group may be only a fragment of its pathway.

reaction | equation | compartment | EC | gene rule | PMID
Acetyl CoA C acyltransferase  decanoyl CoA | Acetyl-CoA + Decanoyl CoA <-> 3-Oxododecanoyl-CoA + Coenzyme A | cytosol | 2.3.1.16 | WP_050036029.1 | -
Acetyl CoA C acyltransferase  dodecanoyl CoA | Acetyl-CoA + Dodecanoyl CoA n C120CoA <-> 3-Oxotetradecanoyl-CoA + Coenzyme A | cytosol | - | WP_050036029.1 | -
Acyl CoA dehydrogenase  2 methylbutnoyl CoA | O2 + 2 2-Methylbutanoyl-CoA -> 2 H2O + 2 Trans-2-Methylbut-2-enoyl-CoA | cytosol | 1.3.99.2 | OCS65_RS10380 or OCS65_RS25725 | -
Acyl CoA dehydrogenase  decanoyl CoA | Nicotinamide adenine dinucleotide + Decanoyl CoA <-> Trans-Dec-2-enoyl-CoA + H+ + Nicotinamide adenine dinucleotide - reduced | cytosol | 1.1.1, 1.3.99.3 | OCS65_RS04985 or WP_050034730.1 | -
Acyl CoA dehydrogenase  dodecanoyl CoA | Nicotinamide adenine dinucleotide + Dodecanoyl CoA n C120CoA <-> H+ + Nicotinamide adenine dinucleotide - reduced + Trans Dodec 2 enoyl CoA | cytosol | - | OCS65_RS04985 or WP_050034730.1 | -

Genes: WP_050036029.1, OCS65_RS10380, OCS65_RS25725, OCS65_RS04985, WP_050034730.1